# Protein homeostasis > ubiquitin-proteasome system > ubiquitin-fold protein deconjugation > ubiquitin deconjugation > OTU deubiquitinase activities > deubiquitinase (OTU1)

Organism: Avicennia marina
Source: MapMan bin assignment (PLAZA 5.0)

Genes assigned to this bin (1):
- MSTRG.455

Identifier: 19.2.3.1.2.1
Parent bin: Protein homeostasis > ubiquitin-proteasome system > ubiquitin-fold protein deconjugation > ubiquitin deconjugation > OTU deubiquitinase activities
